DDX39A: predicted functional interactions
Reactome functional interaction network. Organism: Homo sapiens.

DDX39A has a predicted functional interaction (classifier score) with AHSA1 (0.92), API5 (0.90), C1QBP (0.90), CDC5L (0.91), DCPS (0.92), DDX39B (0.94), DDX41 (0.94), DHX15 (0.94), DHX8 (0.90), EFTUD2 (0.93), HNRNPA1 (0.92), HNRNPA3 (0.93), HNRNPK (0.95), HNRNPL (0.97), HNRNPLL (0.92), HNRNPM (0.92), HNRNPU (0.91), HSPA8 (0.94), LSM3 (0.89), LSM8 (0.93), MCM3AP (0.89), PABPC1 (0.88), PARP1 (0.88), RBM39 (0.88), SF3A1 (0.88), SNRNP200 (0.88), SNRPA (0.96), SNRPA1 (0.89), SNRPB (0.92), SNRPD1 (0.92), SNRPF (0.91), SNW1 (0.89), WDR83 (0.91), WTAP (0.93).